# Cell wall organisation > cellulose > cellulose modification > class-B endo-1,4-beta-glucanase

Organism: Sorghum bicolor
Source: MapMan bin assignment (PLAZA 5.0)

Genes assigned to this bin (4):
LOC8080345, LOC8061520, LOC8060348, LOC8075751

Identifier: 21.1.3.1
Parent bin: Cell wall organisation > cellulose > cellulose modification
